Organism: Triticum turgidum
Source: MapMan bin assignment (PLAZA 5.0)

Genes assigned to this bin (36):
TRITD1Av1G162450, TRITD1Bv1G148540, TRITD2Av1G096170, TRITD2Av1G243620, TRITD2Av1G271560, TRITD2Bv1G096640, TRITD2Bv1G204220, TRITD2Bv1G234950, TRITD3Av1G246060, TRITD3Bv1G238130, TRITD4Av1G222320, TRITD5Av1G159850, TRITD5Bv1G149940, TRITD5Bv1G159740, TRITD5Bv1G238370, TRITD6Av1G033470, TRITD6Av1G056630, TRITD6Av1G059580, TRITD6Bv1G046390, TRITD6Bv1G067140, TRITD6Bv1G068350, TRITD7Av1G071800, TRITD7Av1G092250, TRITD7Av1G094570, TRITD7Av1G103100,
TRITD7Av1G258720, TRITD7Av1G258840, TRITD7Av1G258860, TRITD7Av1G258870, TRITD7Bv1G048080, TRITD7Bv1G066110, TRITD7Bv1G068230, TRITD7Bv1G077140, TRITD7Bv1G209140, TRITD7Bv1G209180, TRITD7Bv1G209190

MapMan bin: RNA biosynthesis > transcriptional regulation > transcription factor (SBP)
Identifier: 15.5.18
Parent bin: RNA biosynthesis > transcriptional regulation
